EMBL GEMs Mycobacterium leprae TN, a genome-scale metabolic model of Mycobacterium leprae TN: subsystems with one or two reactions
The model file names no subsystems; reactions are grouped by the subsystem or pathway that their identifiers have in BiGG, VMH, KEGG or MetaCyc, so a group may be only a fragment of its pathway.

Urea cycle and metabolism of amino groups
1. 4-Aminobutyraldehyde:NAD+ oxidoreductase (4ABUTD), EC 1.2.1.3
   4-Aminobutanal + H2O + NADP+ => 4-Aminobutanoate + 2 H+ + NADPH  (cytosol)

Aminosugars metabolism
1. Phosphoacetylglucosamine mutase (ACGAMPM), EC 5.4.2.3
   N-Acetyl-D-glucosamine 6-phosphate <=> N-Acetyl-D-glucosamine 1-phosphate  (cytosol)
   Genes: NP_301362.1

Nucleotide Metabolism
1. Adenylate kinase (Inorganic triphosphate) (ADK2), EC 2.7.4.3
   AMP + Inorganic triphosphate <=> ADP + Diphosphate  (cytosol)
   Genes: NP_302242.1
2. CTP synthase  NH3 (CTPS1), EC 6.3.4.2
   ATP + Ammonium + UTP => ADP + CTP + 2 H+ + Phosphate  (cytosol)
   Genes: NP_301973.1

Purine synthesis
1. Adenosine kinase (ADNK3)
   Adenosine + GTP => AMP + GDP + H+  (cytosol)
   Genes: NP_301659.1
2. Adenosine kinase (ADNK4)
   Adenosine + DGTP => AMP + DGDP + H+  (cytosol)
   Genes: NP_301659.1

Thiamine metabolism
1. 4 amino 5 hydroxymethyl 2 methylpyrimidine synthetase (AHMMPS)
   5-amino-1-(5-phospho-D-ribosyl)imidazole + 2 H+ => 4-Amino-5-hydroxymethyl-2-methylpyrimidine + Glycolaldehyde + Phosphate  (cytosol)
   Genes: NP_301331.1

IMP Biosynthesis
1. Phosphoribosylaminoimidazole carboxylase (AIRCr), EC 4.1.1.21
   5-amino-1-(5-phospho-D-ribosyl)imidazole + CO2 <=> 5-amino-1-(5-phospho-D-ribosyl)imidazole-4-carboxylate + H+  (cytosol)
   Genes: (NP_301575.1 and NP_301576.1) or (NP_301575.1 and NP_301592.1)

Murein Recycling
1. D-alanine-D-alanine dipeptidase (ALAALAD), EC 3.4.13.22
   D-Alanyl-D-alanine + H2O => 2 D-Alanine  (cytosol)
   Genes: NP_301554.1

Amino Acid Metabolism
1. L-alanine dehydrogenase (ALAD_L), EC 1.4.1.1
   L-Alanine + H2O + NAD+ => H+ + NADH + Ammonium + Pyruvate  (cytosol)
   Genes: NP_302068.1
2. Ornithine transacetylase (ORNTAC), EC 2.3.1.35
   N2-Acetyl-L-ornithine + L-Glutamate <=> N-Acetyl-L-glutamate + Ornithine  (cytosol)
   Genes: NP_302000.1

Glycerolipid metabolism
1. Alcohol dehydrogenase  glycerol  NADP (ALCD19y), EC 1.1.1.72
   D-Glyceraldehyde + H+ + NADPH => Glycerol + NADP+  (cytosol)
   Genes: NP_301411.1

Ubiquinone Biosynthesis
1. S-adenosylmethione:2-demthylmenaquinone methyltransferase (menaquinone 8) (AMMQT8)
   2-Demethylmenaquinone 8 + S-Adenosyl-L-methionine + H+ => S-Adenosyl-L-homocysteine + Menaquinol 8  (cytosol)
   Genes: NP_302480.2

Aromatic Compounds Degradation, B Ketoadipate pathway
1. Benzoate 1,2-dioxygenase (BZ12DOX), EC 1.14.12.10
   H+ + NADH + O2 + Benzoate => NAD+ + Cis-1,2-Dihydroxycyclohexa-3,5-diene-1-carboxylate  (cytosol)
2. 1,2-dihydrodihydroxybenzoate dehydrogenase (BZDIOLDH), EC 1.3.1.25
   NAD+ + Cis-1,2-Dihydroxycyclohexa-3,5-diene-1-carboxylate => CO2 + NADH + Catechol  (cytosol)

Other Amino Acid Metabolism
1. D amino acid oxidase (DALAOX), EC 1.4.3.3
   D-Alanine + H2O + O2 => Hydrogen peroxide + Ammonium + Pyruvate  (cytosol)
   Genes: NP_302352.1

Purine metabolism
1. Deoxyguanosine kinase (DGNSK), EC 2.7.1.113, 2.7.1.145, 2.7.1.74
   ATP + Deoxyguanosine => ADP + DGMP + H+  (cytosol)
2. Nucleoside diphosphate kinase  ATPIDP (NDPK9), EC 2.7.4.6
   ATP + IDP => ADP + ITP  (cytosol)
   Genes: NP_302034.1

Lysine biosynthesis
1. Dihydrodipicolinate reductase (NADH) reversible (DHDPRx_r), EC 1.3.1.26
   2,3-Dihydrodipicolinate + H+ + NADH <=> NAD+ + 2,3,4,5-Tetrahydrodipicolinate  (cytosol)

Folate biosynthesis
1. Dihydroneopterin aldolase (DHNPA_1)
   Dihydroneopterin => Glycolaldehyde + 2 Amino 4 hydroxy 6 hydroxymethyl 7 8 dihydropteridine  (cytosol)

UTP/CTP de novo Synthesis
1. DHORD3, EC 1.3.3.1
   (S)-Dihydroorotate + Menaquinone 6 <=> Orotate + Menaquinol 6  (cytosol)
   Genes: NP_301928.1

Riboflavin metabolism
1. GTP cyclohydrolase II (GTPCII)
   GTP + 3 H2O => Formate + 2 H+ + Diphosphate + 2 5 Diamino 6 hydroxy 4 5 phosphoribosylamino pyrimidine  (cytosol)
   Genes: NP_301473.1
2. Diaminohydroxyphosphoribosylaminopyrimidine deaminase (DHPPDA)
   H+ + H2O + 2 5 Diamino 6 hydroxy 4 5 phosphoribosylamino pyrimidine => 5-Amino-6-(5'-phosphoribosylamino)uracil + Ammonium  (cytosol)
   Genes: NP_301469.1

Glycine, serine and threonine metabolism
1. Glycine-cleavage complex (GCCa), EC 1.4.4.2
   Glycine + H+ + Lipoylprotein => CO2 + S Aminomethyldihydrolipoylprotein  (cytosol)
   Genes: NP_302381.1

One carbon pool by folate
1. Glycine cleavage complex (GCCb), EC 2.1.2.10
   5,6,7,8-Tetrahydrofolate + S Aminomethyldihydrolipoylprotein => 5,10-Methylenetetrahydrofolate + Ammonium + Dihydrolipolprotein  (cytosol)
   Genes: NP_301653.1

Glyoxylate and dicarboxylate metabolism
1. Glycolate oxidase (GLYCTO1), EC 1.1.3.15
   Glycolate + O2 => Glyoxylate + Hydrogen peroxide  (cytosol)
   Genes: NP_301807.1

Glutathione metabolism
1. Glutathione hydralase (periplasmic) (GTHRDH_syn), EC 3.4.19, 3.4.19.13
   Reduced glutathione + H2O => Cys-Gly + L-Glutamate  (cytosol)

Nitrogen metabolism
1. Carboxylic acid dissociation (H2CO3D)
   CO2 + H2O <=> Carbonic acid  (cytosol)
   Genes: NP_302293.1 or NP_302485.1

Butanoate metabolism
1. HCO3 equilibration reaction (HCO3E), EC 4.2.1.1
   CO2 + H2O <=> H+ + Bicarbonate  (cytosol)
   Genes: NP_302293.1 or NP_302485.1 (can also be spontaneous)

Glycine, serine, alanine, and threonine metabolism
1. HSDx, EC 1.1.1.3
   L-Homoserine + NAD+ <=> L-Aspartate 4-semialdehyde + H+ + NADH  (cytosol)
   Genes: NP_301823.1

Channel-type facilitator
1. Potassium transport out via proton antiport (Kt3r)
   Potassium [cytosol] + H+ [extracellular space] => H+ [cytosol] + Potassium [extracellular space]
   Genes: NP_301605.1

Fructose and mannose metabolism
1. Mannose 1 phosphate guanylyltransferase (MAN1PT), EC 2.7.7.13
   GTP + H+ + D-Mannose 1-phosphate => GDP-D-mannose + Diphosphate  (cytosol)
   Genes: NP_301583.1

Inositol phosphate metabolism
1. Myo Inositol 1 phosphate synthase (MI1PS), EC 5.5.1.4
   D-Glucose 6-phosphate => 1D-myo-Inositol 1-phosphate  (cytosol)
   Genes: NP_301384.1

Starch and sucrose metabolism
1. Maltose phosphorylase (MPL), EC 2.4.1.8
   Maltose + Phosphate => D-Glucose + Beta D Glucose 1 phosphate  (cytosol)
   Genes: NP_301380.1

Sulfur metabolism
1. MSHAMID
   H2O + Bimane conjugated mycothiol (mtb) => 1D-myo-inositol 2-deoxy-D-glucopyranoside + Acetyl-cystine-bimane  (cytosol)
   Genes: NP_302547.1
2. Mycothiol synthase (MSHS)
   Acetyl-CoA + Cys-1D-myo-inositol 2-deoxy-D-glucopyranoside => CoA + Mycothiol (reduced)  (cytosol)
   Genes: NP_302436.1

Wood Ljungadhl Pathway
1. 5,10-methylenetetrahydrofolate reductase (Ferredoxin) Electron bifurcating (MTHFR5)
   H+ + 5,10-Methylenetetrahydrofolate + 2 NADH + Ferredoxin (oxidized form 4:2) <=> 5-Methyltetrahydrofolate + 2 NAD+ + Ferredoxin (reduced form 4:2)  (cytosol)

NAD Metabolism
1. Nicotinate-mononucleotide adenylyltransferase (NADS2), EC 6.3.5.1
   ATP + Deamino-NAD+ + L-Glutamine + H2O => AMP + L-Glutamate + H+ + NAD+ + Diphosphate  (cytosol)
   Genes: NP_302028.1
2. Nicotinamide ribonucleotide phosphohydrolase (NMNHYD), EC 3.1.3.5
   H2O + NMN => Phosphate + N Ribosylnicotinamide C11H15N2O5  (cytosol)

Biomass and maintenance functions
1. Nucleoside-triphosphatase (ATP) (NTP1), EC 3.6.4.9
   ATP + H2O => ADP + H+ + Phosphate  (cytosol)
   Genes: NP_301606.1 or NP_301947.1 or NP_302613.1
2. ATP maintenance requirement (ATPM), EC 3.6.1.15, 3.6.1.3, 3.6.1.5
   ATP + H2O => ADP + H+ + Phosphate  (cytosol)
   Genes: none (spontaneous)

Nitrite metabolism
1. NTRARz
   Nitrate + Reduced thioredoxin => H2O + Nitrite + Oxidized thioredoxin  (cytosol)
   Genes: NP_302365.1

Gluconeogenesis
1. Pyruvate dehydrogenase (lipoamide) (PDHa), EC 1.2.4.1
   H+ + Pyruvate + Lipoamide => CO2 + S-Acetyldihydrolipoamide  (cytosol)
   Genes: NP_302544.1
2. Pyruvate dehydrogenase (dihydrolipoamide) reversible (PDHbr), EC 2.3.1.12
   CoA + S-Acetyldihydrolipoamide <=> Acetyl-CoA + Dihydrolipoamide  (cytosol)

Phenylalanine metabolism
1. L-Phenylalanine carboxy-lyase (PHYCBOXL), EC 4.1.1.53
   H+ + L-Phenylalanine => CO2 + Phenethylamine  (cytosol)
   Genes: NP_301449.1
2. Phenethylamine oxidase (PEAMNO), EC 1.4.3.6
   H2O + O2 + Phenethylamine => Hydrogen peroxide + Ammonium + Phenylacetaldehyde  (cytosol)

Carbohydrates and related molecules
1. B phosphoglucomutase (PGMT_B), EC 5.4.2.6
   Beta D glucose 6 phosphate <=> Beta D Glucose 1 phosphate  (cytosol)

Central Metabolism
1. Pyruvate,phosphate dikinase. (PPDK), EC 2.7.9.1
   ATP + Phosphate + Pyruvate => AMP + H+ + Phosphoenolpyruvate + Diphosphate  (cytosol)
   Genes: NP_301718.1

Respiration
1. Polyphosphate kinase (PPK2r)
   ATP + Diphosphate => ADP + Inorganic triphosphate  (cytosol)
   Genes: NP_302155.1

CoA Biosynthesis
1. 4'-Phosphopantothenate:L-cysteine ligase (PPNCL3), EC 6.3.2.5
   D-4'-Phosphopantothenate + ATP + L-Cysteine => N-((R)-4-Phosphopantothenoyl)-L-cysteine + AMP + H+ + Diphosphate  (cytosol)
   Genes: NP_301462.1

Vitamin B6 metabolism
1. Pyridoxine oxidase (PYDXNO), EC 1.4.3.5
   O2 + Pyridoxine => Hydrogen peroxide + Pyridoxal  (cytosol)
   Genes: NP_302406.2

Pyridoxine Metabolism
1. Pyridoxal oxidase (PYDXO), EC 1.4.3.5
   2 Hydrogen peroxide + Pyridoxamine => 2 H2O + Ammonium + 0.5 O2 + Pyridoxal  (cytosol)
   Genes: NP_302406.2

Cofactor Metabolism
1. SHCHCS
   Isochorismate + Succinic semialdehyde => 2-Succinyl-6-hydroxy-2,4-cyclohexadiene-1-carboxylate + Pyruvate  (cytosol)
   Genes: NP_302478.1

Cofactor and Prosthetic Group Metabolism
1. Hydrogen peroxide reductase (thioredoxin) (THIORDXi), EC 1.11.1.16
   Hydrogen peroxide + Reduced thioredoxin => 2 H2O + Oxidized thioredoxin  (cytosol)
   Genes: (NP_301395.1 and NP_301849.1) or (NP_301395.1 and NP_302237.1)

Tryptophan metabolism
1. Tryptophan transaminase (TRPTA), EC 2.6.1.27
   2-Oxoglutarate + L-Tryptophan <=> L-Glutamate + Indolepyruvate  (cytosol)
   Genes: NP_301820.1